Unassigned in Ochrobactrum intermedium LMG 3301
Subsystem of AGORA2 Ochrobactrum intermedium LMG 3301, a genome-scale metabolic model of Ochrobactrum intermedium LMG 3301, version 2.01. It holds 5 reactions and 6 genes.
Reactions are grouped by the subsystem they have in other AGORA2 strains.

1. Propanoate:CoA ligase (AMP-forming) irreversible (r0318i)
   ATP + H+ + Propionate -> Propinol adenylate + Diphosphate  (cytoplasm)
   Genes: g.2725.peg.1872 or g.2725.peg.1837 or g.2725.peg.1756

2. Propinol Adenylate:Coa Ligase (AMP-Forming) Ec:6.2.1.17 Ec:6.2.1.1 (r0220)
   Propinol adenylate + CoA <-> AMP + H+ + Propanoyl-CoA  (cytoplasm)
   Genes: g.2725.peg.1872 or g.2725.peg.1837 or g.2725.peg.1756

3. ATP:(R)-Glycerate 3-Phosphotransferase Ec:2.7.1.31 (r0339)
   ATP + D-glycerate -> 3-Phospho-D-glycerate + ADP + H+  (cytoplasm)
   Genes: g.2725.peg.3207 or g.2725.peg.1204

4. Isocitrate:NADP+ Oxidoreductase (Decarboxylating) Ec:1.1.1.42 (r0422)
   Isocitrate + NADP+ <-> oxalatosuccinate(3-) + H+ + NADPH  (cytoplasm)
   Genes: g.2725.peg.934

5. Oxalosuccinate:NADP+ Oxidoreductase (Decarboxylating) Ec:1.1.1.42 (r0082)
   oxalatosuccinate(3-) + H+ -> 2-Oxoglutarate + CO2  (cytoplasm)
   Genes: g.2725.peg.934